Organism: Mus musculus
Source: Rat Genome Database disease ontology annotations
Further genes annotated only to more specific terms: 720
Evidence codes: ISO sequence orthology

Genes annotated directly (2):
- Bdnf (brain derived neurotrophic factor): ISO PMID:10536212
- Cenpb (centromere protein B): ISO PMID:18520322

Disease: inner ear disease
An auditory system disease that is located in the part of the ear that contains organs of the senses of hearing and equilibrium.
Identifier: DOID:2952
Synonyms: inner ear diseases; Labyrinth Disease; labyrinth diseases; labyrinthine disease
Parent terms: is a auditory system disease
Child terms with annotated genes: sensorineural hearing loss (557); otosclerosis (9); vestibular disease (233); otitis interna (2); cochlear disease (8)
